Organism: Kangsaoukella pontilimi. Proteins placed by automatic annotation (unreviewed entries).

Sub-pathway: pyridoxal 5'-phosphate from pyridoxine 5'-phosphate
Step 1 of 1: pyridoxal 5'-phosphate synthase (EC 1.4.3.5). Genes: pdxH (GQ651_03725, A0A7C9IMX2)
  pyridoxine 5'-phosphate + O2 = pyridoxal 5'-phosphate + H2O2 [RHEA:15149]
  pyridoxamine 5'-phosphate + O2 + H2O = pyridoxal 5'-phosphate + H2O2 + NH4(+) [RHEA:15817]

Pathway: pyridoxal 5'-phosphate salvage (cofactor metabolism) in Kangsaoukella pontilimi.
